Fructose and mannose metabolism - Dysosmobacter welbionis
KEGG pathway obj00051
Organism: Dysosmobacter welbionis (Prokaryotes > Bacteria > Clostridia > Dysosmobacter)
Derived from the reference map by orthology, which does not show that the pathway is active here.
Class: Metabolism > Carbohydrate metabolism

Reactions:
* D-Fructose => D-Fructose 6-phosphate. ATP + D-Fructose <=> ADP + D-Fructose 6-phosphate (R00760, EC 2.7.1.4). Catalysed by fructokinase: EIO64_01185.
* D-Fructose 6-phosphate => D-Fructose 1,6-bisphosphate. ATP + D-Fructose 6-phosphate <=> ADP + D-Fructose 1,6-bisphosphate (R00756, EC 2.7.1.11). Catalysed by ATP-dependent phosphofructokinase / diphosphate-dependent phosphofructokinase: EIO64_00255.
* D-Fructose 6-phosphate <=> D-Fructose 1,6-bisphosphate. Diphosphate + D-Fructose 6-phosphate <=> Orthophosphate + D-Fructose 1,6-bisphosphate (R00764, EC 2.7.1.90). Catalysed by ATP-dependent phosphofructokinase / diphosphate-dependent phosphofructokinase: EIO64_00255.
* D-Fructose 1,6-bisphosphate <=> D-Glyceraldehyde 3-phosphate. D-Fructose 1,6-bisphosphate <=> Glycerone phosphate + D-Glyceraldehyde 3-phosphate (R01068, EC 4.1.2.13). Catalysed by fructose-bisphosphate aldolase, class II: fba (EIO64_00250), EIO64_11185.
* D-Glyceraldehyde 3-phosphate <=> Glycerone phosphate (R01015, EC 5.3.1.1). Catalysed by triosephosphate isomerase (TIM): tpiA (EIO64_11580).
* D-Fructose 1-phosphate <=> Glycerone phosphate + D-Glyceraldehyde (R02568, EC 4.1.2.13). Catalysed by fructose-bisphosphate aldolase, class II: fba, EIO64_11185.
* D-Sorbitol <=> D-Fructose. D-Sorbitol + NAD+ <=> D-Fructose + NADH + H+ (R00875, EC 1.1.1.14). Catalysed by L-iditol 2-dehydrogenase: EIO64_08650, EIO64_11215.
* L-Fuculose 1-phosphate => (S)-Lactaldehyde + Glycerone phosphate. L-Fuculose 1-phosphate <=> Glycerone phosphate + (S)-Lactaldehyde (R02262, EC 4.1.2.17). Catalysed by L-fuculose-phosphate aldolase: EIO64_17520.
* D-Allose 6-phosphate <=> D-Allulose 6-phosphate (R09030, EC 5.3.1.6). Catalysed by ribose 5-phosphate isomerase B: rpiB (EIO64_07165).
